Organism: Amnimonas aquatica. Proteins placed by automatic annotation (unreviewed entries).

Sub-pathway: 2-hydroxy-3-oxobutyl phosphate from D-ribulose 5-phosphate
Step 1 of 1: 3,4-dihydroxy-2-butanone-4-phosphate synthase (EC 4.1.99.12). Genes: ribB (C5O18_02465, A0A2P6AU76)
  D-ribulose 5-phosphate = (2S)-2-hydroxy-3-oxobutyl phosphate + formate + H(+) [RHEA:18457]

Sub-pathway: 5-amino-6-(D-ribitylamino)uracil from GTP
Step 1 of 4: GTP cyclohydrolase II (EC 3.5.4.25). Genes: ribA (C5O18_08825, A0A2P6AQR3)
  GTP + 4 H2O = 2,5-diamino-6-hydroxy-4-(5-phosphoribosylamino)-pyrimidine + formate + 2 phosphate + 3 H(+) [RHEA:23704]
Step 2 of 4: diaminohydroxyphosphoribosylaminopyrimidine deaminase (EC 3.5.4.26); 5-amino-6-(5-phosphoribosylamino)uracil reductase (EC 1.1.1.193). Genes: ribD (C5O18_02480, A0A2P6AU91)
  2,5-diamino-6-hydroxy-4-(5-phosphoribosylamino)-pyrimidine + H2O + H(+) = 5-amino-6-(5-phospho-D-ribosylamino)uracil + NH4(+) [RHEA:21868]
  5-amino-6-(5-phospho-D-ribitylamino)uracil + NADP(+) = 5-amino-6-(5-phospho-D-ribosylamino)uracil + NADPH + H(+) [RHEA:17845]

Sub-pathway: riboflavin from 2-hydroxy-3-oxobutyl phosphate and 5-amino-6-(D-ribitylamino)uracil
Step 1 of 2: 6,7-dimethyl-8-ribityllumazine synthase (EC 2.5.1.78). Genes: ribH (C5O18_02460, A0A2P6AU70)
  (2S)-2-hydroxy-3-oxobutyl phosphate + 5-amino-6-(D-ribitylamino)uracil = 6,7-dimethyl-8-(1-D-ribityl)lumazine + phosphate + 2 H2O + H(+) [RHEA:26152]

Pathway: riboflavin biosynthesis (cofactor biosynthesis) in Amnimonas aquatica.
